# Rnf13
Organism: Mus musculus (translated from human by orthology)
Evidence: text mining, prediction, high-throughput screens or automatic expansion of pathway diagrams; not curated as such by hand
Identifier: O54965
Protein name: E3 ubiquitin-protein ligase RNF13

Text-mined or predicted regulation:
1. Transcription factors without a cited paper, each regulates transcription of Rnf13: Cebpa, Ctcf, E2f4, Ets1, Fos, Hnf4a, Spi1, Stat1 [PAZAR, DoRothEA confidence D]; Foxa1 [JASPAR, PAZAR, DoRothEA confidence C]; Hbp1 [ARACNe-GTEx, ReMap, DoRothEA confidence C]; Irf3, Sox2 [ReMap, DoRothEA confidence D]; Mitf [ARACNe-GTEx, PAZAR, DoRothEA confidence D]